# Ascorbate and aldarate metabolism - Acetivibrio thermocellus ATCC 27405
KEGG pathway cth00053
Organism: Acetivibrio thermocellus ATCC 27405 (Prokaryotes > Bacteria > Clostridia > Acetivibrio)
Derived from the reference map by orthology, which does not show that the pathway is active here.
Class: Metabolism > Carbohydrate metabolism

UDP-GlcA/GalA biosynthesis, UDP-Glc => UDP-GlcA => UDP-GalA (module M00999, complete in this genome)
1. UDP-glucose => UDP-glucuronate. UDP-glucose + H2O + 2 NAD+ <=> UDP-glucuronate + 2 NADH + 2 H+ (R00286, EC 1.1.1.22). Catalysed by UDPglucose 6-dehydrogenase: Cthe_1352.
2. UDP-glucuronate <=> UDP-D-galacturonate (R01385, EC 5.1.3.6). Catalysed by UDP-glucuronate 4-epimerase: Cthe_0229, Cthe_1361.

Further reactions
* D-Glucuronolactone <=> D-Glucarate. D-Glucuronolactone + NAD+ + 2 H2O <=> D-Glucarate + NADH + H+ (R02957, EC 1.2.1.3). Catalysed by aldehyde dehydrogenase (NAD+): Cthe_2238.
* 2,5-Dioxopentanoate <=> 2-Oxoglutarate. 2,5-Dioxopentanoate + NADP+ + H2O <=> 2-Oxoglutarate + NADPH + H+ (R00264, EC 1.2.1.3). Catalysed by aldehyde dehydrogenase (NAD+): Cthe_2238.

Modules complete in this genome
* UDP-GlcA/GalA biosynthesis, UDP-Glc => UDP-GlcA => UDP-GalA (M00999)
